Tetrahydrofolate biosynthesis in Acromyrmex heyeri

Class: Cofactor biosynthesis. Proteins placed by automatic annotation (unreviewed entries).

Sub-pathway: 5,6,7,8-tetrahydrofolate from 7,8-dihydrofolate
Step 1 of 1: dihydrofolate reductase (EC 1.5.1.3). Genes: Dhfr (G6Z77_0009144, A0A836F9H6)
  (6S)-5,6,7,8-tetrahydrofolate + NADP(+) = 7,8-dihydrofolate + NADPH + H(+) [RHEA:15009]
